One subsystem of EMBL GEMs Halocynthiibacter arcticus PAMC 20958, a genome-scale metabolic model of Halocynthiibacter arcticus PAMC 20958: 7 reactions and 6 genes.
The model file names no subsystems; reactions are grouped by the subsystem or pathway that their identifiers have in BiGG, VMH, KEGG or MetaCyc, so a group may be only a fragment of its pathway.

1. Arginase, EC 3.5.3.1
   L-Arginine + H2O -> Urea + L Ornithine  (cytosol)
   Genes: WP_039003595.1

2. Ornithine carbamoyltransferase, EC 2.1.3.3
   Carbamoyl phosphate + L Ornithine <-> L-Citrulline + H+ + Phosphate  (cytosol)
   Genes: WP_039002726.1

3. Dihydroxy acid dehydratase  2 3 dihydroxy 3 methylpentanoate
   (R)-2,3-Dihydroxy-3-methylpentanoate -> H2O + R 2 Oxo 3 methylpentanoate  (cytosol)
   Genes: WP_039002998.1

4. Isoleucine dehydrogenase, EC 1.4.1.20, 1.4.1.9
   H2O + L-Isoleucine + NAD+ <-> H+ + NADH + Ammonium + R 2 Oxo 3 methylpentanoate  (cytosol)
   Genes: WP_039001229.1

5. Histidinol phosphate transaminase, EC 2.6.1.9
   L-Glutamate + 3-(Imidazol-4-yl)-2-oxopropyl phosphate -> 2-Oxoglutarate + H+ + L-Histidinol phosphate  (cytosol)
   Genes: WP_039004414.1

6. L methionine S oxide reductase  trdrd, EC 1.8.4.13, 1.8.4.14
   Reduced thioredoxin + L Methionine S oxide -> H2O + L-Methionine + Oxidized thioredoxin  (cytosol)
   Genes: WP_039002931.1

7. L methionine S oxide reductase  H2O2
   Hydrogen peroxide + L-Methionine -> H2O + L Methionine S oxide  (cytosol)
   Genes: WP_039002931.1

Subsystem: Amino acids and related molecules